Strigolactone signaling

Organism: Arabidopsis thaliana
Source: Plant Reactome R-ATH-5654828; GO: response to strigolactone (GO:1902347)

Inferred computationally, by protein orthology, from the curated rice pathway; names of forms and residue numbers follow that pathway's proteins.

Parent pathway: Hormone signaling, transport, and metabolism; Shoot gravitropism: development, growth, and architecture of shoot in response to gravity
Child pathways:
- Strigolactone biosynthesis

Steps (the source gives no order; links and order are inferred where one step's product is used by another):

1. DWARF3 (D3) [nucleoplasm]->D53/D3 complex [nucleoplasm]
MAX2 + Homologues of DWARF53 (D53) -> D53/D3 complex
Compartment: nucleoplasm
Where:
  Homologues of DWARF53 (D53) = any of AT1G07200, AT2G29970, AT2G40130
  D53/D3 complex = complex of MAX2, Homologues of DWARF53 (D53)
Follows, from another pathway: Expression of DWARF3 (in Strigolactone-mediated axillary bud dormancy and suppression of tillering)
Followed by: step 2, step 4

2. Formation of D53 repressor complex
D53/D3 complex + TPL/TPR -> D3/D53/TPR:TPL complex
Compartment: nucleoplasm
Where:
  TPL/TPR = any of Homologues of TPL/TPR1 (Os01g0254100), Homologues of TPR3 (LOC_Os03g14980)
  Homologues of TPL/TPR1 (Os01g0254100) = any of TPR3, TPR2
  Homologues of TPR3 (LOC_Os03g14980) = any of TPR1, TPL
  D3/D53/TPR:TPL complex = complex of TPL/TPR, D53/D3 complex

3. Strigolactone (SL) binds to its receptor D14
AT3G03990 + strigolactone -> Strigolactone D14 complex
Compartment: nucleoplasm
Where:
  Strigolactone D14 complex = complex of strigolactone, AT3G03990
Followed by: step 4

4. Ubiquitination of D53 in response to SL availability.
Ubiquitination complex + UBC28 + D53/D3 complex + Strigolactone D14 complex -> D53/Ubiquitination complex
Compartment: nucleoplasm
Where:
  D53/Ubiquitination complex = complex of MAX2, Homologues of DWARF53 (D53), Ubiquitination complex, UBC28
Followed by: step 5

5. proteosome mediated degradation of D53
D53/Ubiquitination complex -> proteosome mediated degraded D53
Compartment: nucleoplasm

Participating genes (sub-pathways included) (14): AT1G07200, AT2G29970, AT2G40130, AT3G03990, CCD7, CCD8, CYP711A1, D27, MAX2, TPL, TPR1, TPR2, TPR3, UBC28